Phosphatidylserine biosynthesis in Pongo abelii

Class: Phospholipid metabolism. Proteins placed by automatic annotation (unreviewed entries).

Member: L-serine-phosphatidylethanolamine phosphatidyltransferase (EC 2.7.8.29). Genes: PTDSS2 (H2NC98)
  a 1,2-diacyl-sn-glycero-3-phosphoethanolamine + L-serine = a 1,2-diacyl-sn-glycero-3-phospho-L-serine + ethanolamine [RHEA:27606]
  1-octadecanoyl-2-(9Z-octadecenoyl)-sn-glycero-3-phosphoethanolamine + L-serine = 1-octadecanoyl-2-(9Z-octadecenoyl)-sn-glycero-3-phospho-L-serine + ethanolamine [RHEA:40795]
  1-hexadecanoyl-2-(9Z-octadecenoyl)-sn-glycero-3-phosphoethanolamine + L-serine = 1-hexadecanoyl-2-(9Z-octadecenoyl)-sn-glycero-3-phospho-L-serine + ethanolamine [RHEA:41484]
  1-octadecanoyl-2-(5Z,8Z,11Z,14Z)-eicosatetraenoyl-sn-glycero-3-phosphoethanolamine + L-serine = 1-octadecanoyl-2-(5Z,8Z,11Z,14Z)-eicosatetraenoyl-sn-glycero-3-phosphoserine + ethanolamine [RHEA:41500]
  1-(1Z-octadecenyl)-2-(4Z,7Z,10Z,13Z,16Z,19Z-docosahexaenoyl)-sn-glycero-3-phosphoethanolamine + L-serine = 1-(1Z-octadecenyl)-2-(4Z,7Z,10Z,13Z,16Z,19Z-docosahexaenoyl)-sn-glycero-3-phospho-L-serine + ethanolamine [RHEA:41496]
  1-octadecanoyl-2-(4Z,7Z,10Z,13Z,16Z,19Z-docosahexaenoyl)-sn-glycero-3-phosphoethanolamine + L-serine = 1-octadecanoyl-2-(4Z,7Z,10Z,13Z,16Z,19Z-docosahexaenoyl)-sn-glycero-3-phosphoserine + ethanolamine [RHEA:41492]
  1-(1Z-octadecenyl)-2-(5Z,8Z,11Z,14Z- eicosatetraenoyl)-sn-glycero-3-phosphoethanolamine + L-serine = 1-(1Z-octadecenyl)-2-(5Z,8Z,11Z,14Z-eicosatetraenoyl)-sn-glycero-3-phospho-L-serine + ethanolamine [RHEA:41604]
  1-(1Z-octadecenyl)-2-(9Z-octadecenoyl)-sn-glycero-3-phosphoethanolamine + L-serine = 1-(1Z-octadecenyl)-2-(9Z-octadecenoyl)-sn-glycero-3-phospho-L-serine + ethanolamine [RHEA:41600]
  1-hexadecanoyl-2-(4Z,7Z,10Z,13Z,16Z,19Z-docosahexaenoyl)-sn-glycero-3-phosphoethanolamine + L-serine = 1-hexadecanoyl-2-(4Z,7Z,10Z,13Z,16Z,19Z-docosahexaenoyl)-sn-glycero-3-phosphoserine + ethanolamine [RHEA:41488]
Member: L-serine-phosphatidylethanolamine phosphatidyltransferase (EC 2.7.8.29). Genes: PTDSS1 (A0A2J8UF01)
  a 1,2-diacyl-sn-glycero-3-phosphoethanolamine + L-serine = a 1,2-diacyl-sn-glycero-3-phospho-L-serine + ethanolamine [RHEA:27606]
  a 1,2-diacyl-sn-glycero-3-phosphocholine + L-serine = a 1,2-diacyl-sn-glycero-3-phospho-L-serine + choline [RHEA:45088]
